Siroheme biosynthesis in Paracoccus sanguinis

Class: Porphyrin-containing compound metabolism. Proteins placed by automatic annotation (unreviewed entries).

Other members. Genes: SAMN05444276_1011265 (A0A1H2UFX6)
